L-proline degradation into L-glutamate in Shouchella clausii KSM-K16

Class: Amino-acid degradation. Proteins placed by automatic annotation (unreviewed entries).

Sub-pathway: L-glutamate from L-proline
Step 1 of 2: proline dehydrogenase (EC 1.5.5.2). Genes: ABC0963 (Q5WJF3), ABC0247 (Q5WLG5)
  L-proline + a quinone = (S)-1-pyrroline-5-carboxylate + a quinol + H(+) [RHEA:23784]
